MapMan bin: Cell wall organisation > pectin > homogalacturonan > biosynthesis > GAUT1:GAUT7 galacturonosyltransferase heterodimer
Species: Setaria viridis
Database: MapMan bin assignment (PLAZA 5.0)
Identifier: 21.3.1.1.1
Parent bin: Cell wall organisation > pectin > homogalacturonan > biosynthesis
Child terms with annotated genes: Cell wall organisation > pectin > homogalacturonan > biosynthesis > GAUT1:GAUT7 galacturonosyltransferase heterodimer > component GAUT1 (2); Cell wall organisation > pectin > homogalacturonan > biosynthesis > GAUT1:GAUT7 galacturonosyltransferase heterodimer > component GAUT7 (5)

Cell wall organisation > pectin > homogalacturonan > biosynthesis > GAUT1:GAUT7 galacturonosyltransferase heterodimer > component GAUT1 (2):
- LOC117843797 (polygalacturonate 4-alpha-galacturonosyltransferase)
- LOC117837347 (polygalacturonate 4-alpha-galacturonosyltransferase)

Cell wall organisation > pectin > homogalacturonan > biosynthesis > GAUT1:GAUT7 galacturonosyltransferase heterodimer > component GAUT7 (5):
LOC117863917, LOC117833351, LOC117839375, LOC117844805, LOC117850171
